Organism: Gossypium hirsutum
Source: MapMan bin assignment (PLAZA 5.0)

H3K9 (12):
Gohir.A01G035700, Gohir.A03G017848, Gohir.A03G017864, Gohir.A03G017880, Gohir.A08G120300, Gohir.A13G176300, Gohir.D01G023580, Gohir.D03G153616, Gohir.D03G153632, Gohir.D03G153664, Gohir.D08G141200, Gohir.D13G182700

H3K36 (8):
Gohir.D13G218600, Gohir.D05G069600, Gohir.A04G048600, Gohir.A08G012800, Gohir.A05G066764, Gohir.D04G098200, Gohir.A13G214900, Gohir.D08G023200

MapMan bin: Chromatin organisation > post-translational histone modification > histone lysine methylation > histone methylation reader activities
Identifier: 12.3.3.9
Parent bin: Chromatin organisation > post-translational histone modification > histone lysine methylation
Child terms with annotated genes: Chromatin organisation > post-translational histone modification > histone lysine methylation > histone methylation reader activities > histone H3K9 methylation reader (AGDP1) (12); Chromatin organisation > post-translational histone modification > histone lysine methylation > histone methylation reader activities > histone H3K36 methylation reader (EML) (8)
